# Glycine, serine and threonine metabolism - Methylocella silvestris
KEGG pathway msl00260
Organism: Methylocella silvestris (Prokaryotes > Bacteria > Alphaproteobacteria > Methylocella)
The steps and any description are KEGG's general ones. This genome's genes are matched to them by orthology.
Class: Metabolism > Amino acid metabolism

Serine is derived from 3-phospho-D-glycerate, an intermediate of glycolysis, and glycine is derived from serine. Threonine is an essential amino acid, which animals cannot synthesize. In bacteria and plants, threonine is derived from aspartate.

Threonine biosynthesis, aspartate => homoserine => threonine (module M00018, complete in this genome):
1. L-Aspartate => 4-Phospho-L-aspartate. ATP + L-Aspartate <=> ADP + 4-Phospho-L-aspartate (R00480, EC 2.7.2.4). Catalysed by aspartate kinase: Msil_1562.
2. 4-Phospho-L-aspartate => L-Aspartate 4-semialdehyde. L-Aspartate 4-semialdehyde + Orthophosphate + NADP+ <=> 4-Phospho-L-aspartate + NADPH + H+ (R02291, EC 1.2.1.11). Catalysed by aspartate-semialdehyde dehydrogenase: Msil_3514.
3. L-Aspartate 4-semialdehyde <=> L-Homoserine. L-Homoserine + NAD+ <=> L-Aspartate 4-semialdehyde + NADH + H+ (R01773, EC 1.1.1.3). Catalysed by homoserine dehydrogenase: Msil_2074. Alternatively: L-Homoserine + NADP+ <=> L-Aspartate 4-semialdehyde + NADPH + H+ (R01775, EC 1.1.1.3). Catalysed by homoserine dehydrogenase: Msil_2074.
4. L-Homoserine => O-Phospho-L-homoserine. ATP + L-Homoserine <=> ADP + O-Phospho-L-homoserine (R01771, EC 2.7.1.39). Catalysed by homoserine kinase type II: Msil_1259.
5. O-Phospho-L-homoserine => L-Threonine. O-Phospho-L-homoserine + H2O <=> L-Threonine + Orthophosphate (R01466, EC 4.2.3.1). Catalysed by threonine synthase: Msil_1251.

Serine biosynthesis, glycerate-3P => serine (module M00020, complete in this genome):
1. 3-Phospho-D-glycerate <=> 3-Phosphonooxypyruvate. 3-Phospho-D-glycerate + NAD+ <=> 3-Phosphonooxypyruvate + NADH + H+ (R01513, EC 1.1.1.95). Catalysed by D-3-phosphoglycerate dehydrogenase / 2-oxoglutarate reductase: Msil_1760.
2. 3-Phosphonooxypyruvate <=> O-Phospho-L-serine. O-Phospho-L-serine + 2-Oxoglutarate <=> 3-Phosphonooxypyruvate + L-Glutamate (R04173, EC 2.6.1.52). Catalysed by phosphoserine aminotransferase: Msil_1759, Msil_1381.
3. O-Phospho-L-serine => L-Serine. O-Phospho-L-serine + H2O <=> L-Serine + Orthophosphate (R00582, EC 3.1.3.3). Catalysed by phosphoserine phosphatase: Msil_1756.

Glycine cleavage system (module M00621, complete in this genome):
1. Glycine + Lipoylprotein <=> [Protein]-S8-aminomethyldihydrolipoyllysine + CO2 (R03425, EC 1.4.4.2). Catalysed by glycine cleavage system P protein (glycine dehydrogenase) subunit 1: Msil_1215; glycine cleavage system P protein (glycine dehydrogenase) subunit 2: Msil_1214.
2. [Protein]-S8-aminomethyldihydrolipoyllysine + Tetrahydrofolate <=> Dihydrolipoylprotein + 5,10-Methylenetetrahydrofolate + Ammonia (R04125, EC 2.1.2.10). Catalysed by glycine cleavage system T protein (aminomethyltransferase): Msil_3603, Msil_3605, Msil_1217.
3. Dihydrolipoylprotein => Lipoylprotein. Dihydrolipoylprotein + NAD+ <=> Lipoylprotein + NADH + H+ (R03815, EC 1.8.1.4). Catalysed by dihydrolipoyl dehydrogenase: Msil_0522, Msil_2506.
4. From the substrate of step 2: Glycine + Tetrahydrofolate => Ammonia + 5,10-Methylenetetrahydrofolate. Glycine + Tetrahydrofolate + NAD+ <=> 5,10-Methylenetetrahydrofolate + Ammonia + CO2 + NADH + H+ (R01221, EC 1.4.1.27). Catalysed by glycine cleavage system P protein (glycine dehydrogenase) subunit 1: Msil_1215; glycine cleavage system P protein (glycine dehydrogenase) subunit 2: Msil_1214; dihydrolipoyl dehydrogenase: Msil_0522, Msil_2506; glycine cleavage system T protein (aminomethyltransferase): Msil_3603, Msil_3605, Msil_1217; glycine cleavage system H protein: Msil_1216.

Further reactions:
* Glycine <=> L-Serine. 5,10-Methylenetetrahydrofolate + Glycine + H2O <=> Tetrahydrofolate + L-Serine (R00945, EC 2.1.2.1). Catalysed by glycine hydroxymethyltransferase: Msil_2110.
* L-Serine => Pyruvate. L-Serine <=> Pyruvate + Ammonia (R00220, EC 4.3.1.17, 4.3.1.19). Catalysed by L-serine dehydratase: Msil_1803; threonine dehydratase: Msil_1820.
* L-Threonine <=> Glycine. L-Threonine <=> Glycine + Acetaldehyde (R00751, EC 4.1.2.48). Catalysed by threonine aldolase: Msil_3876.
* Aminoacetone => Methylglyoxal. Aminoacetone + H2O + Oxygen <=> Methylglyoxal + Ammonia + Hydrogen peroxide (R02529, EC 1.4.3.4). Catalysed by monoamine oxidase: Msil_0744, Msil_1737.
* Glycine <=> Glyoxylate. Glycine + 2-Oxoglutarate <=> Glyoxylate + L-Glutamate (R00372, EC 2.6.1.44). Catalysed by alanine-glyoxylate transaminase / serine-glyoxylate transaminase / serine-pyruvate transaminase: Msil_1714, Msil_3400.
* Glycine => 5-Aminolevulinate. Succinyl-CoA + Glycine <=> 5-Aminolevulinate + CoA + CO2 (R00830, EC 2.3.1.37). Catalysed by 5-aminolevulinate synthase: Msil_2030, Msil_1167.
* Glycine <=> L-Allothreonine. L-Allothreonine <=> Glycine + Acetaldehyde (R06171, EC 4.1.2.48). Catalysed by threonine aldolase: Msil_3876.
* L-Threonine => 2-Oxobutanoate. L-Threonine <=> 2-Oxobutanoate + Ammonia (R00996, EC 4.3.1.19). Catalysed by threonine dehydratase: Msil_1820.
* L-Serine <=> Hydroxypyruvate. L-Serine + Pyruvate <=> Hydroxypyruvate + L-Alanine (R00585, EC 2.6.1.51). Catalysed by alanine-glyoxylate transaminase / serine-glyoxylate transaminase / serine-pyruvate transaminase: Msil_1714, Msil_3400.
* L-Serine <=> Glycine. L-Serine + Glyoxylate <=> Hydroxypyruvate + Glycine (R00588, EC 2.6.1.45). Catalysed by alanine-glyoxylate transaminase / serine-glyoxylate transaminase / serine-pyruvate transaminase: Msil_1714, Msil_3400.
* L-Serine => Phosphatidylserine. CDP-diacylglycerol + L-Serine <=> CMP + Phosphatidylserine (R01800, EC 2.7.8.8). Catalysed by CDP-diacylglycerol---serine O-phosphatidyltransferase: Msil_0759.
* L-Serine => L-Tryptophan. L-Serine + Indoleglycerol phosphate <=> L-Tryptophan + D-Glyceraldehyde 3-phosphate + H2O (R02722, EC 4.2.1.20). Catalysed by tryptophan synthase alpha chain: Msil_1402; tryptophan synthase beta chain: Msil_0147.
* D-Glycerate <=> Hydroxypyruvate. D-Glycerate + NAD+ <=> Hydroxypyruvate + NADH + H+ (R01388, EC 1.1.1.29). Catalysed by glycerate dehydrogenase: Msil_1713.
* D-Glycerate => 2-Phospho-D-glycerate. D-Glycerate + ATP <=> 2-Phospho-D-glycerate + ADP (R08572, EC 2.7.1.165). Catalysed by glycerate 2-kinase: Msil_1715.
* 2-Phospho-D-glycerate <=> 3-Phospho-D-glycerate (R01518, EC 5.4.2.11). Catalysed by 2,3-bisphosphoglycerate-dependent phosphoglycerate mutase: Msil_3809; 2,3-bisphosphoglycerate-dependent phosphoglycerate mutase: Msil_2437.

Modules complete in this genome:
* Serine biosynthesis, glycerate-3P => serine (M00020)
* Threonine biosynthesis, aspartate => homoserine => threonine (M00018)
* Glycine cleavage system (M00621)
